assimilatory sulfate reduction II

Organism: Cucumis melo
Source: MuskmelonCyc enzyme list, placed on PMN pathways by enzyme name (computationally predicted pathway/genome database)

Steps:
1. H+ + sulfate + ATP => adenosine 5'-phosphosulfate + diphosphate (EC 2.7.7.4; SULFATE-ADENYLYLTRANS-RXN)
   enzyme: sulfate adenylyltransferase, encoded by MELO3C003762.2, MELO3C014280.2, MELO3C006493.2
2. adenosine 5'-phosphosulfate + 2 glutathione => 2 H+ + sulfite + AMP + glutathione disulfide (EC 1.8.4.9; 1.8.4.9-RXN)
   no enzyme is linked to this step in the database
3. sulfite + 6 reduced ferredoxin [iron-sulfur] cluster + 8 H+ => hydrogen sulfide + 6 oxidized ferredoxin [iron-sulfur] cluster + 3 H2O (EC 1.8.7.1; SULFITE-REDUCTASE-FERREDOXIN-RXN)
   enzyme: octaheme sulfite reductase, encoded by MELO3C015186.2

Genes (4): MELO3C003762.2, MELO3C014280.2, MELO3C006493.2, MELO3C015186.2

Identifier: SULFMETII-PWY
Synonyms: sulfur metabolism; sulfur assimilation
Pathway class: Assimilatory Sulfate Reduction
Linked pathways: adenosine 5'-phosphosulfate -> sulfate activation for sulfonation; hydrogen sulfide -> L-cysteine biosynthesis I
Evidence in the reference record: computational

Summary (from the reference record of this pathway):
Plants serve as nutritional sulfur sources for animals. In higher plants, sulfur metabolism starts with sulfate which is acquired from soil by plant roots. The uptake of sulfate into roots and subsequent transport to leaves are mediated by sulfate transporter(s). Sulfate must be reduced before it can be incorporated into organic compounds. The reduction of sulfate to sulfide involves several intermediates. First, sulfur is activated to APS (adenosine 5'-phosphosulfate). Next, the activated form, APS, enters either the reductive sulfate assimilation pathway involving APS reductase and sulfite reductase, or the sulfation pathway involving APS kinase. The sulfation pathway is a minor pathway for sulfate assimilation. Its product PAPS is used as a sulfuryl donor in sulfotransferase reactions where a sulfate group is added to an oxygen moiety to form a sulfate ester bond. One example is the biosynthesis of glucosinolates. In the reductive assimilation pathway, sulfide is incorporated into cysteine, and later into methionine (L-methionine biosynthesis II (plants)), which are the two major sulfur-containing organic compounds in plants. Interesting points of the pathway enzymes: OAS thiol-lyase (OAS-TL) and serine acetyltransferase (SAT) can form an enzyme complex and the formation of the complex is thought to play an important role in enzyme regulation. In the complex form, SAT activity is high, whereas OAS-TL activity is low. When the complex dissociates, SAT becomes inactive and OAS-TL is more active. The formation of the complex is regulated by the concentration of OAS (O-acetylserine) and sulfide, where OAS triggers the dissociation of the complex and sulfide counteracts the effect of OAS. When sulfur supply is available, the enzyme complex forms and more OAS accumulate by active SAT. OAS is subsequently converted to cysteine by free, unbound OAS-TL which is in excess supply in the cell. When the plant is under deficient sulfur supply, OAS accumulates as a result. OAS triggers the dissociation of the complex and SAT becomes inactive to ensure no additional OAS is generated. Regulation of the pathway: In addition to the above mentioned enzyme regulation mechanism, sulfate assimilation is developmentally regulated. The highest activities of sulfate assimilation enzymes are found in growing tissues including young leaves and root tips where there is a high demand for cysteine and metionine for protein biosynthesis. The pathway is also regulated by supply of the reductants, glutathione for APS reductase and ferredoxin for sulfite reductase. In photosynthetic leaves, photosynthesis is the ultimate source of electrons. In leaves, the activity of sulfite reductase was shown directly linked to circadian phasing. Gene expression of sulfate assimilation enzymes is also found induced by sulfur deficiency conditions, exposure of plants to heavy metals, and oxidative stress. See more in reviews[PMID 16307301].
